One subsystem of EMBL GEMs Brevundimonas vesicularis FDAARGOS 289, a genome-scale metabolic model of Brevundimonas vesicularis FDAARGOS 289: 101 reactions and 85 genes.
The model file names no subsystems; reactions are grouped by the subsystem or pathway that their identifiers have in BiGG, VMH, KEGG or MetaCyc, so a group may be only a fragment of its pathway.

- 4-amino-4-deoxychorismate -> 4-Aminobenzoate + H+ + Pyruvate in the cytosol. 4-aminobenzoate synthase (EC 4.1.3.38), encoded by mltG.
- 4-Aminobenzoate + 6-hydroxymethyl-dihydropterin pyrophosphate -> Dihydropteroate + Diphosphate in the cytosol. Dihydropteroate synthase (EC 2.5.1.15), encoded by folP.
- ATP + Dihydropteroate + L-Glutamate -> ADP + 7,8-Dihydrofolate + H+ + Phosphate in the cytosol. Dihydrofolate synthase (EC 6.3.2.17), encoded by CEP68_RS22440.
- 7,8-Dihydrofolate + H+ + NADPH <-> NADP+ + 5,6,7,8-Tetrahydrofolate in the cytosol. Dihydrofolate reductase (EC 1.5.1.3), encoded by CEP68_RS33240.
- Glyceraldehyde 3-phosphate + H+ + Pyruvate -> CO2 + 1-deoxy-D-xylulose 5-phosphate in the cytosol. 1-deoxy-D-xylulose 5-phosphate synthase (EC 2.2.1.7), no gene assigned.
- 1-deoxy-D-xylulose 5-phosphate + H+ + NADPH -> 2-C-methyl-D-erythritol 4-phosphate + NADP+ in the cytosol. 1-deoxy-D-xylulose reductoisomerase (EC 1.1.1.267), encoded by dxr.
- 2-C-methyl-D-erythritol 4-phosphate + CTP + H+ -> 4-(cytidine 5'-diphospho)-2-C-methyl-D-erythritol + Diphosphate in the cytosol. 2-C-methyl-D-erythritol 4-phosphate cytidylyltransferase (EC 2.7.7.60), no gene assigned.
- 4-(cytidine 5'-diphospho)-2-C-methyl-D-erythritol + ATP -> 2-phospho-4-(cytidine 5'-diphospho)-2-C-methyl-D-erythritol + ADP + H+ in the cytosol. 4-(cytidine 5'-diphospho)-2-C-methyl-D-erythritol kinase (EC 2.7.1.148), encoded by CEP68_RS20730.
- 2-phospho-4-(cytidine 5'-diphospho)-2-C-methyl-D-erythritol -> 2-C-methyl-D-erythritol 2,4-cyclodiphosphate + CMP in the cytosol. 2-C-methyl-D-erythritol 2,4-cyclodiphosphate synthase (EC 4.6.1.12), encoded by CEP68_RS32990.
- 2-C-methyl-D-erythritol 2,4-cyclodiphosphate + NADH -> 1-hydroxy-2-methyl-2-(E)-butenyl 4-diphosphate + H2O + NAD+ in the cytosol. 2C-methyl-D-erythritol 2,4 cyclodiphosphate dehydratase, encoded by ispG.
- H+ + 1-hydroxy-2-methyl-2-(E)-butenyl 4-diphosphate + NADH -> Dimethylallyl diphosphate + H2O + NAD+ in the cytosol. 1-hydroxy-2-methyl-2-(E)-butenyl 4-diphosphate reductase (dmpp) (EC 1.17.1.2), encoded by rpsA or ispH.
- Dimethylallyl diphosphate + Isopentenyl diphosphate -> Geranyl diphosphate + Diphosphate in the cytosol. Dimethylallyltranstransferase (EC 2.5.1.1), encoded by CEP68_RS20160 or WP_088582142.1 or WP_088582184.1.
- Geranyl diphosphate + Isopentenyl diphosphate -> Farnesyl diphosphate + Diphosphate in the cytosol. Geranyltranstransferase (EC 2.5.1.10), encoded by CEP68_RS20160 or CEP68_RS17670 or WP_088582184.1.
- Farnesyl diphosphate + H2O + Protoheme -> Heme O + Diphosphate in the cytosol. Heme O synthase (EC 2.5.1.-), encoded by cyoE.
- Farnesyl diphosphate + 5 Isopentenyl diphosphate -> All-trans-Octaprenyl diphosphate + 5 Diphosphate in the cytosol. Octaprenyl pyrophosphate synthase (EC 2.5.1.90), encoded by WP_088582184.1.
- 1,4-Dihydroxy-2-naphthoate + H+ + All-trans-Octaprenyl diphosphate -> 2-Demethylmenaquinol 8 + CO2 + Diphosphate in the cytosol. 1,4-dihydroxy-2-naphthoate octaprenyltransferase (EC 2.5.1.74), no gene assigned.
- 2-Demethylmenaquinol 8 + S-Adenosyl-L-methionine -> S-Adenosyl-L-homocysteine + H+ + Menaquinol 8 in the cytosol. S-adenosylmethione:2-demthylmenaquinole methyltransferase (menaquinone 8) (EC 2.1.1.163), encoded by CEP68_RS26210.
- 4-Hydroxybenzoate + All-trans-Octaprenyl diphosphate -> 3-Octaprenyl-4-hydroxybenzoate + Diphosphate in the cytosol. Hydroxybenzoate octaprenyltransferase (EC 2.5.1.39), encoded by CEP68_RS28425.
- 3-Octaprenyl-4-hydroxybenzoate + H+ -> 2-Octaprenylphenol + CO2 in the cytosol. Octaprenyl-hydroxybenzoate decarboxylase (EC 4.1.1.98), encoded by CEP68_RS30645 or CEP68_RS30355 or (CEP68_RS30645 and CEP68_RS30355).
- 2-Octaprenylphenol + 0.5 O2 -> 2-Octaprenyl-6-hydroxyphenol in the cytosol. 2-Octaprenylphenol hydroxylase, encoded by ubiB.
- Farnesyl diphosphate + 8 Isopentenyl diphosphate -> 8 Diphosphate + Undecaprenyl diphosphate in the cytosol. Undecaprenyl diphosphate synthase (EC 2.5.1, 2.5.1.31, 2.5.1.), encoded by WP_017503963.1.
- Isopentenyl diphosphate <-> Dimethylallyl diphosphate in the cytosol. Isopentenyl-diphosphate D-isomerase (EC 5.3.3.2), encoded by fni.
- H+ + 1-hydroxy-2-methyl-2-(E)-butenyl 4-diphosphate + NADH -> H2O + Isopentenyl diphosphate + NAD+ in the cytosol. 1-hydroxy-2-methyl-2-(E)-butenyl 4-diphosphate reductase (ipdp) (EC 1.17.1.2), encoded by rpsA or ispH.
- ATP + Dehydroglycine + 1-deoxy-D-xylulose 5-phosphate + H+ + IscS with bound sulfur + NADPH -> 4-Methyl-5-(2-phosphoethyl)-thiazole + AMP + CO2 + 2 H2O + IscS sulfur acceptor protein + NADP+ + Diphosphate in the cytosol. Thiazole phosphate synthesis, encoded by thiS and CEP68_RS17475 and CEP68_RS23440 and WP_084375377.1.
- 2-Methyl-4-amino-5-hydroxymethylpyrimidine diphosphate + 4-Methyl-5-(2-phosphoethyl)-thiazole + H+ -> Diphosphate + Thiamin monophosphate in the cytosol. Thiamine-phosphate diphosphorylase (EC 2.5.1.3), encoded by thiD or WP_084375377.1.
- ATP + Thiamin monophosphate -> ADP + Thiamine diphosphate in the cytosol. Thiamine-phosphate kinase (EC 2.7.4.16), encoded by thiL.
- L-Cysteine + IscS sulfur acceptor protein -> L-Alanine + IscS with bound sulfur in the cytosol. ISC Cysteine desulfuration, encoded by CEP68_RS17475.
- L-Alanine + Pyridoxal 5'-phosphate -> Pyridoxamine 5'-phosphate + Pyruvate in the cytosol. Alanine transaminase, encoded by glyA.
- H2O + Pyridoxamine 5'-phosphate -> Phosphate + Pyridoxamine in the cytosol. Hypothetical enyme (EC 3.1.3.74), no gene assigned.
- H2O + O2 + Pyridoxamine 5'-phosphate -> Hydrogen peroxide + Ammonium + Pyridoxal 5'-phosphate in the cytosol. Pyridoxamine 5'-phosphate oxidase (EC 1.4.3.5), encoded by pdxH.
- D-Alanine + Pyridoxal 5'-phosphate -> Pyridoxamine 5'-phosphate + Pyruvate in the cytosol. D-alanine transaminase, encoded by glyA.
- 2-Demethylmenaquinone 8 + S-Adenosyl-L-methionine -> S-Adenosyl-L-homocysteine + H+ + Menaquinone 8 in the cytosol. S-adenosylmethione:2-demethylmenaquinone methyltransferase, encoded by CEP68_RS26210.
- 5-amino-1-(5-phospho-D-ribosyl)imidazole + H2O -> 4-Amino-2-methyl-5-phosphomethylpyrimidine + 2 Formate + 4 H+ in the cytosol. 4-amino-2-methyl-5-phosphomethylpyrimidine synthetase, encoded by WP_066626743.1.
- 4-Amino-2-methyl-5-phosphomethylpyrimidine + ATP -> 2-Methyl-4-amino-5-hydroxymethylpyrimidine diphosphate + ADP in the cytosol. Phosphomethylpyrimidine kinase (EC 2.7.4.7), encoded by thiD.
- 5-amino-1-(5-phospho-D-ribosyl)imidazole + H2O + NAD+ -> 4-Amino-2-methyl-5-phosphomethylpyrimidine + 2 Formate + 3 H+ + NADH in the cytosol. 4-amino-2-methyl-5-phosphomethylpyrimidine synthetase, encoded by WP_066626743.1.
- L-Aspartate + H+ -> Beta-Alanine + CO2 in the cytosol. Aspartate 1-decarboxylase (EC 4.1.1.15), encoded by panD.
- Beta-Alanine + ATP + (R)-Pantoate -> AMP + H+ + (R)-Pantothenate + Diphosphate in the cytosol. Pantothenate synthase (EC 6.3.2.1), encoded by panC.
- ATP + (R)-Pantothenate -> D-4'-Phosphopantothenate + ADP + H+ in the cytosol. Pantothenate kinase (EC 2.7.1.33), encoded by udk or CEP68_RS17285.
- D-4'-Phosphopantothenate + CTP + L-Cysteine -> N-((R)-4-Phosphopantothenoyl)-L-cysteine + CMP + H+ + Diphosphate in the cytosol. Phosphopantothenate-cysteine ligase (EC 6.3.2.5), encoded by coaBC.
- N-((R)-4-Phosphopantothenoyl)-L-cysteine + H+ -> CO2 + Pantetheine 4'-phosphate in the cytosol. Phosphopantothenoylcysteine decarboxylase (EC 4.1.1.36), encoded by coaBC.
- ATP + H+ + Pantetheine 4'-phosphate -> Dephospho-CoA + Diphosphate in the cytosol. Pantetheine-phosphate adenylyltransferase (EC 2.7.7.3), encoded by coaD.
- ATP + Dephospho-CoA -> ADP + CoA + H+ in the cytosol. Dephospho-CoA kinase (EC 2.7.1.24), encoded by coaE.
- L-Aspartate + Fumarate -> H+ + Iminoaspartate + Succinate in the cytosol. L-aspartate oxidase (EC 1.5.99), encoded by CEP68_RS21030.
- Dihydroxyacetone phosphate + Iminoaspartate -> 2 H2O + Phosphate + Quinolinate in the cytosol. Quinolinate synthase (EC 2.5.1.72), encoded by WP_066624093.1.
- 2 H+ + 5-Phospho-alpha-D-ribose 1-diphosphate + Quinolinate -> CO2 + Nicotinate D-ribonucleotide + Diphosphate in the cytosol. Nicotinate-nucleotide diphosphorylase (carboxylating) (EC 2.4.2.19), encoded by nadC.
- L-Aspartate + O2 -> H+ + Hydrogen peroxide + Iminoaspartate in the cytosol. L-aspartate oxidase (EC 1.4.3.16), encoded by CEP68_RS21030.
- D-Ribulose 5-phosphate -> 3,4-dihydroxy-2-butanone 4-phosphate + Formate + H+ in the cytosol. 3,4-Dihydroxy-2-butanone-4-phosphate synthase (EC 4.1.99.12), encoded by WP_066627799.1.
- 4-(1-D-Ribitylamino)-5-aminouracil + 3,4-dihydroxy-2-butanone 4-phosphate -> 6,7-Dimethyl-8-(1-D-ribityl)lumazine + 2 H2O + Phosphate in the cytosol. Riboflavin synthase (EC 2.5.1.78), encoded by ribH or (ribH and CEP68_RS16980).
- 2 6,7-Dimethyl-8-(1-D-ribityl)lumazine -> 4-(1-D-Ribitylamino)-5-aminouracil + Riboflavin in the cytosol. Riboflavin synthase (EC 2.5.1.9), encoded by ribH or CEP68_RS16980 or (ribH and CEP68_RS16980).
- ATP + Riboflavin -> ADP + FMN + H+ in the cytosol. Riboflavin kinase (EC 2.7.1.26), encoded by CEP68_RS29855.
- ATP + FMN + H+ -> FAD + Diphosphate in the cytosol. FMN adenylyltransferase (EC 2.7.7.2), encoded by CEP68_RS29855.
- FMN + H+ + NADPH -> Reduced FMN + NADP+ in the cytosol. FMN reductase (EC 1.5.1.39), encoded by CEP68_RS28495.
- H+ + O-Succinylbenzoyl-CoA -> 1,4-dihydroxy-2-napthoyl-CoA + H2O in the cytosol. 1,4-dihydroxy-2-napthoyl-CoA synthase, no gene assigned.
- 1,4-dihydroxy-2-napthoyl-CoA + H2O -> CoA + 1,4-Dihydroxy-2-naphthoate + H+ in the cytosol. 1,4-dihydroxy-2-napthoyl-CoA thioesterase, encoded by ybgC.
- Fe2+ + Protoporphyrin -> 2 H+ + Protoheme in the cytosol. Ferrochelatase (EC 4.99.1.1), encoded by hemH.
- ATP + GDP -> AMP + H+ + Guanosine 3',5'-bis(diphosphate) in the cytosol. GDP diphosphokinase (EC 2.7.6.5), encoded by CEP68_RS33480.
- H2O + Guanosine 3',5'-bis(diphosphate) -> GDP + Diphosphate in the cytosol. Guanosine-3',5'-bis(diphosphate) 3'-diphosphatase (EC 3.1.7.2), encoded by CEP68_RS33480.
- ATP + L-Cysteine + L-Glutamate -> ADP + Gamma-L-Glutamyl-L-cysteine + H+ + Phosphate in the cytosol. Gamma-glutamylcysteine synthetase (EC 6.3.2.2), no gene assigned.
- ATP + Gamma-L-Glutamyl-L-cysteine + Glycine -> ADP + Reduced glutathione + H+ + Phosphate in the cytosol. Glutathione synthetase (EC 6.3.2.3), encoded by gshB.
- Formaldehyde + Reduced glutathione <-> Hydroxymethylglutathione in the cytosol. Formaldehyde glutathione ligase (spontaneous) (EC 4.4.1.22), spontaneous (no gene).
- Hydroxymethylglutathione + NAD+ <-> S-Formylglutathione + H+ + NADH in the cytosol. Formaldehyde dehydrogenase (EC 1.1.1, 1.1.1.284), encoded by CEP68_RS21225 or CEP68_RS32460.
- S-Formylglutathione + H2O -> Formate + Reduced glutathione + H+ in the cytosol. S-Formylglutathione hydralase (EC 3.1.2.12), encoded by fghA.
- Oxidized glutathione + H+ + NADPH <-> 2 Reduced glutathione + NADP+ in the cytosol. Glutathione oxidoreductase (EC 1.8.1.7), encoded by gor.
- GTP + H2O -> 2-Amino-4-hydroxy-6-(erythro-1,2,3-trihydroxypropyl)dihydropteridine triphosphate + Formate + H+ in the cytosol. GTP cyclohydrolase I (EC 3.5.4.16), encoded by queF or folE.
- 2-Amino-4-hydroxy-6-(erythro-1,2,3-trihydroxypropyl)dihydropteridine triphosphate + H2O -> Dihydroneopterin monophosphate + H+ + Diphosphate in the cytosol. Dihydroneopterin triphosphate pyrophosphatase (EC 3.6.1.67), encoded by CEP68_RS31305 or recQ or CEP68_RS18420 or CEP68_RS23565 or CEP68_RS24130 or WP_088582684.1.
- Dihydroneopterin monophosphate + H2O -> Dihydroneopterin + Phosphate in the cytosol. Dihydroneopterin monophosphate dephosphorylase (EC 3.6.1.-), encoded by recQ or CEP68_RS18420 or CEP68_RS23565 or CEP68_RS24130.
- Dihydroneopterin <-> 6-hydroxymethyl dihydropterin + Glycolaldehyde in the cytosol. Dihydroneopterin aldolase reversible (EC 4.1.2.25), encoded by WP_017506121.1.
- 6-hydroxymethyl dihydropterin + ATP -> 6-hydroxymethyl-dihydropterin pyrophosphate + AMP + H+ in the cytosol. 6-hydroxymethyl-dihydropterin pyrophosphokinase (EC 2.7.6.3), encoded by folK.
- GTP + 3 H2O -> 2,5-Diamino-6-(ribosylamino)-4-(3H)-pyrimidinone 5'-phosphate + Formate + 2 H+ + Diphosphate in the cytosol. GTP cyclohydrolase II (25drapp) (EC 3.5.4.25), encoded by WP_066627799.1.
- 2,5-Diamino-6-(ribosylamino)-4-(3H)-pyrimidinone 5'-phosphate + H+ + H2O -> 5-Amino-6-(5'-phosphoribosylamino)uracil + Ammonium in the cytosol. Diaminohydroxyphosphoribosylaminopryrimidine deaminase (25drapp) (EC 3.5.4.26), encoded by CEP68_RS27605 or CEP68_RS16985.
- 5-Amino-6-(5'-phosphoribosylamino)uracil + H+ + NADPH -> 5-Amino-6-(5'-phosphoribitylamino)uracil + NADP+ in the cytosol. 5-amino-6-(5-phosphoribosylamino)uracil reductase (EC 1.1.1.193), encoded by CEP68_RS27605 or CEP68_RS16985.
- 5-Amino-6-(5'-phosphoribitylamino)uracil + H2O -> 4-(1-D-Ribitylamino)-5-aminouracil + Phosphate in the cytosol. Pyrimidine phosphatase (EC 3.1.3.-), no gene assigned.
- ATP + GTP -> AMP + Guanosine 3'-diphosphate 5'-triphosphate + H+ in the cytosol. GTP diphosphokinase (EC 2.7.6.5), encoded by CEP68_RS33480.
- Guanosine 3'-diphosphate 5'-triphosphate + H2O -> GTP + Diphosphate in the cytosol. Guanosine 3'-diphosphate 5'-triphosphate 3'-diphosphatase (EC 3.1.7.2), encoded by CEP68_RS33480.
- 4-Amino-5-hydroxymethyl-2-methylpyrimidine + ATP -> 4-Amino-2-methyl-5-phosphomethylpyrimidine + ADP + H+ in the cytosol. Hydroxymethylpyrimidine kinase (ATP) (EC 2.7.1.49), encoded by thiD.
- 3-Methyl-2-oxobutanoate + H2O + 5,10-Methylenetetrahydrofolate -> 2-Dehydropantoate + 5,6,7,8-Tetrahydrofolate in the cytosol. 3-methyl-2-oxobutanoate hydroxymethyltransferase (EC 2.1.2.11), encoded by panB.
- 2-Dehydropantoate + H+ + NADPH -> NADP+ + (R)-Pantoate in the cytosol. 2-dehydropantoate 2-reductase (EC 1.1.1.169), encoded by ilvC.
- H2O + NAD+ -> AMP + 2 H+ + NMN in the cytosol. NAD diphosphatase (EC 3.6.1.9), encoded by nudC or WP_088582772.1.
- ATP + H+ + NMN -> NAD+ + Diphosphate in the cytosol. Nicotinamide-nucleotide adenylyltransferase (EC 2.7.7.18), encoded by WP_088582644.1.
- ATP + NAD+ -> ADP + H+ + NADP+ in the cytosol. NAD kinase (EC 2.7.1.23), encoded by CEP68_RS31570.
- H2O + NAD+ -> ADPribose + H+ + Nicotinamide in the cytosol. NAD nucleosidase (EC 3.5.1.-), no gene assigned.
- H2O + Nicotinamide -> Nicotinate + Ammonium in the cytosol. Nicotinamidase (EC 3.5.1.19), encoded by pncA.
- ATP + H2O + Nicotinate + 5-Phospho-alpha-D-ribose 1-diphosphate -> ADP + Nicotinate D-ribonucleotide + Phosphate + Diphosphate in the cytosol. Nicotinic acid mononucleotide pyrophosphorylase (EC 6.3.4.21), encoded by CEP68_RS31170.
- ATP + Deamino-NAD+ + Ammonium -> AMP + H+ + NAD+ + Diphosphate in the cytosol. NAD synthase (nh3) (EC 6.3.1.5), encoded by nadE.
- ATP + Pyridoxal -> ADP + H+ + Pyridoxal 5'-phosphate in the cytosol. Pyridoxal kinase (EC 2.7.1.35), no gene assigned.
- S-Adenosyl-L-methionine + NADPH + L-Tyrosine -> P-Cresol + 5'-Deoxyadenosine + Dehydroglycine + H+ + L-Methionine + NADP+ in the cytosol. Tyrosine lyase (EC 4.1.99.19), encoded by CEP68_RS32030.
- 5'-Deoxyadenosine + H2O -> 5'-deoxyribose + Adenine in the cytosol. 5'-deoxyadenosine nuclosidase, no gene assigned.
- 4-Hydroxy-L-threonine + ATP -> ADP + H+ + O-Phospho-4-hydroxy-L-threonine in the cytosol. 4-Hydroxy-L-threonine kinase (EC 2.7.1), no gene assigned.
- H2O + O-Phospho-4-hydroxy-L-threonine -> 4-Hydroxy-L-threonine + Phosphate in the cytosol. 4-Hydroxy-L-threonine synthase (EC 4.2.3.1), encoded by WP_088582934.1.
- Coproporphyrinogen III + 2 H+ + O2 -> 2 CO2 + 2 H2O + Protoporphyrinogen IX in the cytosol. Coproporphyrinogen oxidase (O2 required) (EC 1.3.3.3), encoded by hemF.
- 2 S-Adenosyl-L-methionine + Coproporphyrinogen III -> 2 CO2 + 2 5'-Deoxyadenosine + 2 L-Methionine + Protoporphyrinogen IX in the cytosol. Oxygen Independent coproporphyrinogen-III oxidase (EC 1.3.99.22), encoded by hemN or hemW.
- L-Glutamate 1-semialdehyde <-> 5-Amino-4-oxopentanoate in the cytosol. Glutamate-1-semialdehyde aminotransferase (EC 5.4.3.8), no gene assigned.
- 2 5-Amino-4-oxopentanoate -> H+ + 2 H2O + Porphobilinogen in the cytosol. Porphobilinogen synthase (EC 4.2.1.24), encoded by hemB.
- H2O + 4 Porphobilinogen -> Hydroxymethylbilane + 4 Ammonium in the cytosol. Hydroxymethylbilane synthase (EC 4.3.1.8), encoded by hemC.
- Hydroxymethylbilane -> H2O + Uroporphyrinogen III in the cytosol. Uroporphyrinogen-III synthase (EC 4.2.1.75), no gene assigned.
- 2 S-Adenosyl-L-methionine + Uroporphyrinogen III -> 2 S-Adenosyl-L-homocysteine + Dihydrosirohydrochlorin + H+ in the cytosol. Uroporphyrinogen methyltransferase (EC 2.1.1.107), encoded by cysG.
- Dihydrosirohydrochlorin + NAD+ -> H+ + NADH + Sirohydrochlorin in the cytosol. Sirohydrochlorin dehydrogenase (NAD) (EC 1.3.1.76), encoded by cysG.
- Fe2+ + Sirohydrochlorin -> 3 H+ + Siroheme in the cytosol. Sirohydrochlorin ferrochelatase (EC 4.99.1.4), encoded by cysG.
- 4 H+ + Uroporphyrinogen III -> 4 CO2 + Coproporphyrinogen III in the cytosol. Uroporphyrinogen decarboxylase (uroporphyrinogen III) (EC 4.1.1.37), encoded by hemE.
- L-Glutamyl-tRNA(Glu) + H+ + NADPH -> L-Glutamate 1-semialdehyde + NADP+ + TRNA (Glu) in the cytosol. Glutamyl-tRNA reductase (EC 1.2.1.70), no gene assigned.
- ATP + L-Glutamate + TRNA (Glu) -> AMP + L-Glutamyl-tRNA(Glu) + Diphosphate in the cytosol. Glutamyl-tRNA synthetase (EC 6.1.1.24), encoded by gltX or gltX.

Genes: WP_088582934.1, mltG, glyA, CEP68_RS26210, WP_066626743.1, CEP68_RS27605, CEP68_RS16985, panD, CEP68_RS21030, CEP68_RS20730, hemF, hemN, hemW, WP_066627799.1, CEP68_RS33240, CEP68_RS22440, ybgC, WP_017506121.1, folP, CEP68_RS20160, WP_088582142.1, WP_088582184.1, rpsA, ispH, recQ, CEP68_RS18420, CEP68_RS23565, CEP68_RS24130, CEP68_RS31305, WP_088582684.1, coaE, ilvC, dxr, CEP68_RS21225, CEP68_RS32460, hemH, CEP68_RS29855, CEP68_RS28495, CEP68_RS33480, gltX, CEP68_RS17670, gor, gshB, queF, folE, CEP68_RS28425, cyoE, hemC, thiD, folK, CEP68_RS17475, fni, ispG, CEP68_RS32990, panB, nudC, WP_088582772.1, CEP68_RS31570, nadE, CEP68_RS31170, WP_088582644.1, pncA, nadC, CEP68_RS30645, CEP68_RS30355, ubiB, panC, udk, CEP68_RS17285, hemB, coaBC, coaD, pdxH, WP_066624093.1, ribH, CEP68_RS16980, fghA, cysG, thiS, CEP68_RS23440, WP_084375377.1, thiL, CEP68_RS32030, WP_017503963.1, hemE

Subsystem: Cofactor and Prosthetic Group Biosynthesis